Reactions with no subsystem in Penicillium solitum (part 4 of 5)
Subsystem of Psolitum (Penicillium-GEMs), a genome-scale metabolic model of Penicillium solitum. It holds 1033 reactions and 808 genes.

- NADPH + 3-hydroxy-3-methyl-2-oxobutanoate -> (2R)-2,3-dihydroxy-3-methylbutanoate + NADP+ in the CCO-MIT-LUM. (R)-2,3-dihydroxy-3-methylbutanoate:NADP+ oxidoreductase (isomerizing), encoded by PENSP10T00000002259 or PENSP10T00000004462.
- a 1,3-beta-D-glucan + H2O -> alpha-D-glucopyranose in the CCO-CYTOSOL. 1,3-beta-glucan glucohydrolase, encoded by PENSP10T00000008218.
- 2 H+ + an N-carbamoyl D-amino acid + H2O <-> CO2 + a D-amino acid + ammonium in the CCO-CYTOSOL. no name ENZRXN-15476, encoded by PENSP10T00000009434.
- H2O + a D-amino acid + oxygen -> a 2-oxo carboxylate + hydrogen peroxide + ammonium in the CCO-CYTOSOL. no name ENZRXN-15924, encoded by PENSP10T00000001553 or PENSP10T00000005837.
- 22 H+ + (hydroxy)phthioceranic acid synthase + 8 (R)-methylmalonyl-CoA + palmitoyl adenylate + 15 NADPH <-> 15 NADP+ + C40-hydroxyphthioceranyl-[(hydroxy)phthioceranic acid synthase] + 7 H2O + AMP + 8 coenzyme A + 8 CO2 in the CCO-CYTOSOL. no name ENZRXN-24459, encoded by PENSP10T00000005539.
- H2O + 3-sulfinoalanine -> H+ + L-alanine + sulfite in the CCO-CYTOSOL. no name ENZRXN0-7643, encoded by PENSP10T00000004578.
- NAD+ + (S)-malate <-> H+ + oxaloacetate + NADH in the CCO-MIT-LUM. malate dehydrogenation, encoded by PENSP10T00000000171 or PENSP10T00000003790 or PENSP10T00000004620.
- methyl-2-alpha-L-fucopyranosyl-beta-D-galactoside + H2O -> L-fucopyranose + methyl-beta-D-galactoside in the CCO-CYTOSOL. no name _12-ALPHA-L-FUCOSIDASE-RXN, encoded by PENSP10T00000005034.
- 4alpha-carboxy-5alpha-cholesta-8,24-dien-3beta-ol -> zymosterol + CO2 in the CCO-CYTOSOL. C-4 sterol decarboxylase (ERG26), encoded by PENSP10T00000010342.
- 2 (2E,6E)-farnesyl diphosphate + NADPH -> NADP+ + squalene + 2 diphosphate in the CCO-CYTOSOL. squalene synthase, encoded by PENSP10T00000010088.
- NADP+ + oxygen + squalene -> (3S)-2,3-epoxy-2,3-dihydrosqualene + NADPH + H2O in the CCO-CYTOSOL. squalene,hydrogen-donor:oxygen oxidoreductase (2,3-epoxidizing), encoded by PENSP10T00000006200.
- a carboxylic ester + H2O -> an alcohol + a carboxylate + H+ in the CCO-CYTOSOL. no name ENZRXN0-2001, encoded by PENSP10T00000001107 or PENSP10T00000001467 or PENSP10T00000001684 or PENSP10T00000001874 or PENSP10T00000003318 or PENSP10T00000010319 or PENSP10T00000011407 or PENSP10T00000011964.
- 3 H2O + GTP -> 3 phosphate + guanosine in the CCO-CYTOSOL. nucleoside triphosphatase, encoded by PENSP10T00000001486.
- 4 S-adenosyl-L-methionine + an adenine1779/adenine1780 in 18S rRNA -> an N6-dimethyladenine1779/N6-dimethyladenine1780 in 18S rRNA + 4 H+ + 4 S-adenosyl-L-homocysteine in the CCO-CYTOSOL. no name RXN-11634, encoded by PENSP10T00000007420.
- H2O + maltoheptaose -> maltohexaose + D-glucopyranose in the CCO-CYTOSOL. no name ENZRXN0-7677, encoded by PENSP10T00000001670 or PENSP10T00000003068.
- maltohexaose + H2O -> D-glucopyranose + maltopentaose in the CCO-CYTOSOL. no name ENZRXN0-7676, encoded by PENSP10T00000001670 or PENSP10T00000003068.
- maltopentaose + H2O -> D-glucopyranose + maltotetraose in the CCO-CYTOSOL. no name ENZRXN0-7675, encoded by PENSP10T00000001670 or PENSP10T00000003068.
- oxygen + H+ + NADPH + an aliphatic glucosinolate -> NADP+ + an omega-(methylsulfinyl)-alkyl-glucosinolate + H2O in the CCO-CYTOSOL. no name ENZRXN-25248, encoded by PENSP10T00000004466 or PENSP10T00000007774.
- H2O + H+ + 5-fluorocytosine <-> 5-fluorouracil + ammonium in the CCO-CYTOSOL. no name ENZRXN-21364, encoded by PENSP10T00000003438.
- NADPH + oxygen + sphinganine (C20) -> NADP+ + phytosphingosine (C20) in the CCO-CYTOSOL. sphingosine hydroxylase/ syringomycin response protein 2, encoded by PENSP10T00000010491.
- phytosphingosine (C20) + stearoyl-CoA -> cerebrin 1 (comp. C) + coenzyme A in the CCO-CYTOSOL. ceramide synthase, encoded by PENSP10T00000001844.
- H2O + a 1-acyl-sn-glycero-3-phosphocholine -> a carboxylate + H+ + sn-glycero-3-phosphocholine in the CCO-PERI-BAC. no name ENZRXN3O-11176, encoded by PENSP10T00000002711.
- a peptide with N-terminal L-glutamine <-> a peptide with N-terminal 5-oxo-L-proline + ammonium in the CCO-CYTOSOL. no name GLUTAMINYL-PEPTIDE-CYCLOTRANSFERASE-RXN, encoded by PENSP10T00000000456.
- ATP + CO2 + propanoyl-CoA + H2O -> phosphate + (S)-methylmalonyl-CoA + ADP in the CCO-CYTOSOL. propanoyl-CoA:carbon-dioxide ligase (ADP-forming), encoded by PENSP10T00000000443.
- NAD+ + D-Iditol <-> NADH + keto-D-sorbose + H+ in the CCO-CYTOSOL. no name ENZRXN-18338, encoded by PENSP10T00000000422.
- a uracil2634 in 25S rRNA + S-adenosyl-L-methionine -> an N3-methyluracil2634 in 25S rRNA + S-adenosyl-L-homocysteine + H+ in the CCO-CYTOSOL. no name ENZRXN3O-11524, encoded by PENSP10T00000008901.
- an N-acylated peptide + H2O -> a peptide + H+ + an N-acylated amino acid in the CCO-CYTOSOL. no name ENZRXN66-775, encoded by PENSP10T00000003027.
- (2E)-2-butylidene-4-hydroxy-5-methyl-3(2H)-furanone + H+ + NADPH -> NADP+ + 2-butyl-4-hydroxy-5-methyl-3(2H)-furanone in the CCO-CYTOSOL. no name ENZRXN-15114, encoded by PENSP10T00000009000 or PENSP10T00000011063.
- C30 botryococcene + 2 S-adenosyl-L-methionine -> 2 S-adenosyl-L-homocysteine + 2 H+ + 3,20-dimethyl-1,2,21,22-tetradehydro-2,3,20,21-tetrahydrobotryococcene in the CCO-CYTOSOL. no name RXN-13754, encoded by PENSP10T00000001939.
- phytate -> 6 phosphate + myo-inositol in the CCO-CYTOSOL. myo-Inositol-hexakisphosphate 3-phosphohydrolase, encoded by PENSP10T00000004639.
- sphinganine (C20) + stearoyl-CoA -> cerebrin 2 (comp. C) + coenzyme A in the CCO-CYTOSOL. ceramide synthase, encoded by PENSP10T00000001844.
- chitin + H2O -> N-acetyl-D-glucosamine in the CCO-EXTRACELLULAR. [1,4-(N-Acetyl-beta-D-glucosaminyl)]n glycanohydrolase, encoded by PENSP10T00000001696 or PENSP10T00000005720.
- 2 NADPH + an anthocyanidin with a 3-hydroxy group + H+ -> 2 NADP+ + a (2S,3R)-flavan-3-ol in the CCO-CYTOSOL. no name ENZRXN-24814, encoded by PENSP10T00000004559.
- N-acetyl-beta-D-glucosaminyl-(1rarr6)-N-acetyl-alpha-D-galactosaminyl-[glycoprotein] + H2O -> an N-acetyl-alpha-D-galactosalaminyl-[glycoprotein] + N-acetyl-alpha-D-galactosamine in the CCO-LYS-LUM. no name ENZRXN66-2554, encoded by PENSP10T00000011268.
- a peptide with a leader sequence + H2O -> a peptide + a leader sequence in the CCO-CYTOSOL. no name ENZRXN0-3941, encoded by PENSP10T00000000817.
- ATP + a long-chain fatty acid + coenzyme A -> AMP + diphosphate + a long-chain acyl-CoA in the CCO-CYTOSOL. no name ENZRXN-20246, encoded by PENSP10T00000007471.
- dCMP + H2O -> phosphate + 2'-deoxycytidine in the CCO-PERI-BAC. no name ENZRXN0-6430, encoded by PENSP10T00000000134 or PENSP10T00000011618.
- L-aspartate-semialdehyde + NADPH -> L-homoserine + NADP+ in the CCO-CYTOSOL. L-homoserine:NADP+ oxidoreductase, encoded by PENSP10T00000001685.
- 23 H+ + (hydroxy)phthioceranic acid synthase + 8 (R)-methylmalonyl-CoA + palmitoyl adenylate + 16 NADPH <-> C40-phthioceranyl-[(hydroxy)phthioceranic acid synthase] + 8 H2O + 8 CO2 + AMP + 8 coenzyme A + 16 NADP+ in the CCO-CYTOSOL. no name ENZRXN-24456, encoded by PENSP10T00000005539.
- D-gluconate 6-phosphate + H2O -> phosphate + D-gluconate in the CCO-CYTOSOL. no name ENZRXN0-8169, encoded by PENSP10T00000004022.
- H2O + an alpha-D-glucuronoside -> an alcohol + D-glucopyranuronate in the CCO-CYTOSOL. no name ENZRXN-19659, encoded by PENSP10T00000008404.
- palmitoyl adenylate + 7 (R)-methylmalonyl-CoA + (hydroxy)phthioceranic acid synthase + 20 H+ + 14 NADPH <-> C37-phthioceranyl-[(hydroxy)phthioceranic acid synthase] + 7 H2O + 7 CO2 + AMP + 7 coenzyme A + 14 NADP+ in the CCO-CYTOSOL. no name ENZRXN-24358, encoded by PENSP10T00000005539.
- H2O + UMP -> uridine + phosphate in the CCO-PERI-BAC. no name ENZRXN0-7726, encoded by PENSP10T00000000134 or PENSP10T00000011618.
- ATP + a supercoiled duplex DNA + H2O <-> ADP + a single stranded DNA + phosphate in the CCO-CYTOSOL. no name ENZRXN0-6150, encoded by PENSP10T00000001701 or PENSP10T00000009761.
- a single stranded DNA + H2O -> a 5'-phosphooligonucleotide in the CCO-CYTOSOL. no name ENZRXN-2000, encoded by PENSP10T00000002255.
- D-gluconate 6-phosphate + H2O -> phosphate + D-gluconate in the CCO-PERI-BAC. no name ENZRXN0-8169, encoded by PENSP10T00000004022.
- S-methyl-5-thio-alpha-D-ribose 1-phosphate -> 5-(methylthio)-2,3-dioxopentyl 1-phosphate + H2O in the CCO-CYTOSOL. S-methyl-5-thio-D-ribulose-1-phosphate hydro-lyase, encoded by PENSP10T00000010427.
- 5-(methylthio)-2,3-dioxopentyl 1-phosphate -> H+ + 2-HYDROXY-3-KETO-5-METHYLTHIO-1-PHOSPHOP_CCO-CYTOSOL no name in the CCO-CYTOSOL. no name ENZRXN-21713, no gene assigned.
- 2-HYDROXY-3-KETO-5-METHYLTHIO-1-PHOSPHOP_CCO-CYTOSOL no name + H2O -> 1,2-dihydroxy-5-(methylthio)pent-1-en-3-one + phosphate in the CCO-CYTOSOL. no name ENZRXN-21714, no gene assigned.
- alpha-lactose + H2O -> beta-D-galactose + alpha-D-glucopyranose in the CCO-CYTOSOL. lactose galactohydrolase, encoded by PENSP10T00000000277 or PENSP10T00000006268 or PENSP10T00000010708 or PENSP10T00000011034.
- L-carnitine + lauroyl-CoA <-> lauroylcarnitine + coenzyme A in the CCO-MIT-LUM. carnitine O-acetyltransferase, encoded by PENSP10T00000000830.
- H2O + H+ + L(or D)-O-phosphoserine -> phosphate + serine in the CCO-CYTOSOL. no name ENZRXN66-1226, encoded by PENSP10T00000004582.
- 4-(beta-D-ribofuranosyl)aminobenzene-5'-phosphate + (7,8-dihydropterin-6-yl)methyl diphosphate <-> diphosphate + 7,8-dihydropterin-6-ylmethyl-4-(beta-D-ribofuranosyl)aminobenzene 5'-phosphate in the CCO-CYTOSOL. no name ENZRXN-16029, encoded by PENSP10T00000006762.
- L-iditol + NAD+ <-> H+ + keto-L-sorbose + NADH in the CCO-CYTOSOL. no name ENZRXN-12099, encoded by PENSP10T00000007141.
- keto-L-sorbose + NADH -> D-sorbitol + NAD+ in the CCO-CYTOSOL. D-sorbitol dehydrogenase (acceptor), encoded by PENSP10T00000007141.
- H2O + 2-[2-O-(alpha-D-mannopyranosyl)-(1rarr2)-alpha-D-glucopyranosyl]-3-phospho-D-glycerate -> phosphate + 2-[2-O-(alpha-D-mannopyranosyl)-(1rarr2)-alpha-D-glucopyranosyl]-D-glycerate in the CCO-CYTOSOL. no name ENZRXN-18562, encoded by PENSP10T00000011618.
- heptadecanoate + ATP + coenzyme A -> diphosphate + AMP + heptadecanoyl-CoA in the CCO-PERI-BAC. long-chain-fatty-acid--CoA ligase 2, encoded by PENSP10T00000000586 or PENSP10T00000001319 or PENSP10T00000003755.
- heptadecanoyl-CoA + oxygen -> 10-trans-heptadecenoyl-CoA + hydrogen peroxide in the CCO-PERI-BAC. peroxisomal fatty-acyl coenzyme A oxidase, encoded by PENSP10T00000001777 or PENSP10T00000003104 or PENSP10T00000008934.
- 10-trans-heptadecenoyl-CoA + H2O -> 3-hydroxyheptadecanoyl-CoA in the CCO-PERI-BAC. enoyl-CoA hydratase, encoded by PENSP10T00000012107.
- 3-hydroxyheptadecanoyl-CoA + NAD+ -> NADH + 3-oxoheptadecanoyl-CoA in the CCO-PERI-BAC. 3-hydroxyacyl-CoA dehydrogenase, encoded by PENSP10T00000012075.
- 3-oxoheptadecanoyl-CoA + coenzyme A -> acetyl-CoA + pentadecanoyl-CoA in the CCO-PERI-BAC. acetyl-CoA C-acyltransferase, encoded by PENSP10T00000005541 or PENSP10T00000006019.
- oxygen + pentadecanoyl-CoA -> hydrogen peroxide + trans-pentadec-2-enoyl-CoA in the CCO-PERI-BAC. peroxisomal fatty-acyl coenzyme A oxidase, encoded by PENSP10T00000001777 or PENSP10T00000003104 or PENSP10T00000008934.
- H2O + trans-pentadec-2-enoyl-CoA -> 3-hydroxypentadecanoyl-CoA in the CCO-PERI-BAC. enoyl-CoA hydratase, encoded by PENSP10T00000012107.
- 3-hydroxypentadecanoyl-CoA + NAD+ -> NADH + 3-oxopentadecanoyl-CoA in the CCO-PERI-BAC. 3-hydroxyacyl-CoA dehydrogenase, encoded by PENSP10T00000012075.
- coenzyme A + 3-oxopentadecanoyl-CoA -> acetyl-CoA + 6-trans-tridecenoyl-CoA in the CCO-PERI-BAC. acetyl-CoA C-acyltransferase, encoded by PENSP10T00000005541 or PENSP10T00000006019.
- oxygen + 6-trans-tridecenoyl-CoA -> 2-trans-6-trans-tridecadienoyl-CoA + hydrogen peroxide in the CCO-PERI-BAC. peroxisomal fatty-acyl coenzyme A oxidase, encoded by PENSP10T00000001777 or PENSP10T00000003104 or PENSP10T00000008934.
- H2O + 2-trans-6-trans-tridecadienoyl-CoA -> (3R)-hydroxy, 6-trans-tridecenoyl-CoA in the CCO-PERI-BAC. enoyl-CoA hydratase, encoded by PENSP10T00000012107.
- (3R)-hydroxy, 6-trans-tridecenoyl-CoA + NAD+ -> 6-trans-3-oxo-tridecenoyl-CoA + NADH in the CCO-PERI-BAC. 3-hydroxyacyl-CoA dehydrogenase, encoded by PENSP10T00000012075.
- 6-trans-3-oxo-tridecenoyl-CoA + coenzyme A -> acetyl-CoA + 3-trans-undecenoyl-CoA in the CCO-PERI-BAC. acetyl-CoA C-acyltransferase, encoded by PENSP10T00000005541 or PENSP10T00000006019.
- 3-trans-undecenoyl-CoA + oxygen -> 2-trans-undecenoyl-CoA + hydrogen peroxide in the CCO-PERI-BAC. peroxisomal fatty-acyl coenzyme A oxidase, encoded by PENSP10T00000001777 or PENSP10T00000003104 or PENSP10T00000008934.
- a [protein]-L-serine <-> a [protein]-D-serine in the CCO-CYTOSOL. no name _5.1.1.16-RXN, encoded by PENSP10T00000004462.
- FAD + icosanoyl-CoA -> trans-C20-2-enoyl-CoA + FADH2 in the CCO-MIT-LUM. acyl-CoA dehydrogenase, encoded by PENSP10T00000007330 or PENSP10T00000010462 or PENSP10T00000011391.
- NADH + D-ribulose 5-phosphate + H+ -> H2O + 1-deoxy-D-xylulose 5-phosphate + NAD+ in the CCO-CYTOSOL. no name ENZRXN0-7922, encoded by PENSP10T00000008320.
- H2O + L-saccharopine + oxygen -> (S)-2-amino-6-oxohexanoate + hydrogen peroxide + L-glutamate in the CCO-CYTOSOL. no name ENZRXN-18494, encoded by PENSP10T00000000934 or PENSP10T00000002910 or PENSP10T00000004171 or PENSP10T00000007846 or PENSP10T00000009017 or PENSP10T00000009411.
- (S)-2-amino-6-oxohexanoate + NADP+ + H2O -> L-2-aminoadipate + NADPH in the CCO-CYTOSOL. L-2-aminoadipate-6-semialdehyde:NADP+ 6-oxidoreductase, encoded by PENSP10T00000005637.
- ATP + L-2-aminoadipate + H+ + NADPH -> diphosphate + AMP + (S)-2-amino-6-oxohexanoate + NADP+ in the CCO-CYTOSOL. no name ENZRXN3O-943, no gene assigned.
- phenylacetyl-CoA + H2O + isopenicillin N <-> H+ + penicillin G + L-2-aminoadipate + coenzyme A in the CCO-CYTOSOL. no name ENZRXN-24228, encoded by PENSP10T00000000068.
- an L-1-phosphatidyl-inositol + H2O -> a 1,2-diacyl-sn-glycerol + 1D-myo-inositol 1-monophosphate in the CCO-CYTOSOL. 1-phosphatidyl-D-myo-inositol inositolphosphohydrolase, encoded by PENSP10T00000001924.
- NADPH + (3R,5S)-1-pyrroline-3-hydroxy-5-carboxylate -> trans-4-hydroxy-L-proline + NADP+ in the CCO-CYTOSOL. pyrroline-5-carboxylate reductase, encoded by PENSP10T00000002190.
- 2 H+ + phenazine-1-carboxylate + oxygen + NADH <-> CO2 + H2O + phenazin-1-ol + NAD+ in the CCO-CYTOSOL. no name ENZRXN-24338, encoded by PENSP10T00000001989.
- a uridine13 in tRNA -> a pseudouridine13 in tRNA in the CCO-CYTOSOL. no name ENZRXN0-3781, encoded by PENSP10T00000004377.
- H2O + a cutin -> a cutin monomer in the CCO-CYTOSOL. no name ENZRXN-20118, encoded by PENSP10T00000010431.
- L-tyrosine + transfer RNA + ATP -> AMP + an L-tyrosyl-[tRNAtyr] + diphosphate in the CCO-MIT-LUM. L-tyrosine:tRNA(Tyr) ligase (AMP-forming), encoded by PENSP10T00000002297 or PENSP10T00000012083.
- NADPH + 1-palmitoylglycerone 3-phosphate + H+ -> NADP+ + 1-palmitoylglycerol 3-phosphate in the CCO-CYTOSOL. no name ENZRXN-24829, encoded by PENSP10T00000004453.
- a uridine38-40 in tRNA <-> a pseudouridine38-40 in tRNA in the CCO-CYTOSOL. no name ENZRXN0-3782, encoded by PENSP10T00000003780.
- NAD+ + D-threo-isocitrate -> 2-oxoglutarate + NADH + CO2 in the CCO-CYTOSOL. no name ENZRXN66-2686, encoded by (PENSP10T00000011107) and (PENSP10T00000000880).
- NAD+ + trans-4-hydroxy-L-proline -> NADH + (3R,5S)-1-pyrroline-3-hydroxy-5-carboxylate in the CCO-MIT-LUM. delta-1-pyrroline-5-carboxylate dehydrogenase, encoded by PENSP10T00000001972 or PENSP10T00000002715 or PENSP10T00000005584.
- a [protein]-L-threonine + ATP <-> a [protein] L-threonine phosphate + ADP + H+ in the CCO-CYTOSOL. no name RXN-14906, encoded by PENSP10T00000003471 or PENSP10T00000011086.
- ATP + a D-hexose <-> H+ + ADP + D-hexose 6-phosphate in the CCO-CYTOSOL. no name ENZRXN66-1549, encoded by PENSP10T00000003706.
- a [protein]-N4-(N-acetyl-beta-D-glucosaminyl)-L-asparagine + H2O <-> a [protein]-L-aspartate + H+ + N-acetyl-beta-glucosaminylamine in the CCO-CYTOSOL. no name _3.5.1.52-RXN, encoded by PENSP10T00000010611.
- oxygen + episterol + NADPH -> 2 H2O + NADP+ + ergosta-5,7,24(28)-trien-3beta-ol in the CCO-CYTOSOL. C-4 methyl sterol oxidase, encoded by PENSP10T00000004087 or PENSP10T00000005098.
- ergosta-5,7,24(28)-trien-3beta-ol + oxygen + H+ + NADPH -> NADP+ + 2 H2O + ergosta-5,7,22,24(28)-tetraen-3-beta-ol in the CCO-CYTOSOL. no name ENZRXN3O-233, encoded by PENSP10T00000002609 or PENSP10T00000011533.
- N-acetyl-beta-neuraminate -> N-acetyl-beta-D-mannosamine + pyruvate in the CCO-CYTOSOL. no name ENZRXN-22535, encoded by PENSP10T00000005583.
- scytalone <-> H2O + 1,3,8-naphthalenetriol in the CCO-CYTOSOL. no name SCYTALONE-DEHYDRATASE-RXN, encoded by PENSP10T00000000581.
- a guanine26 in tRNA + 2 S-adenosyl-L-methionine -> 2 S-adenosyl-L-homocysteine + an N2dimethylguanine26 in tRNA + 2 H+ in the CCO-CYTOSOL. no name ENZRXN-19194, encoded by PENSP10T00000005038.
- (2E,6E)-farnesyl diphosphate + 3 isopentenyl diphosphate <-> 3 diphosphate + ALL-TRANS-HEXAPRENYL-DIPHOSPHATE_CCO-CYTOSOL in the CCO-CYTOSOL. no name ENZRXN-22135, encoded by PENSP10T00000001395.
- a D-aminoacyl-[tRNA] + H2O -> an uncharged tRNA + H+ + a D-amino acid in the CCO-CYTOSOL. no name ENZRXN-22303, encoded by PENSP10T00000002099.
- a [mitogen-activated protein kinase]-L-tyrosine + ATP <-> H+ + a [mitogen-activated protein kinase] L-tyrosine phosphate + ADP in the CCO-CYTOSOL. no name RXN-16317, encoded by PENSP10T00000006196 or PENSP10T00000008885 or PENSP10T00000011884.
- ATP + transfer RNA + L-aspartate -> AMP + an L-aspartyl-[tRNAAsn] + diphosphate in the CCO-MIT-LUM. L-aspartate:tRNA(Asp) ligase (AMP-forming), encoded by PENSP10T00000002135.
- ATP + NADH -> NADPH + ADP in the CCO-MIT-LUM. ATP:NADH 2apos-phosphotransferase, encoded by PENSP10T00000000125 or PENSP10T00000009950.
- NADP+ + dihydrofolate mitochondrion <-> folates + NADPH in the CCO-MIT-LUM. 5,6,7,8-tetrahydrofolate:NADP+ oxidoreductase, encoded by PENSP10T00000006443.
- 1,2-propanediol 1-phosphate + NAD+ <-> NADH + hydroxyacetone phosphate + H+ in the CCO-CYTOSOL. no name PROPANEDIOL-PHOSPHATE-DEHYDROGENASE-RXN, encoded by PENSP10T00000008185.
- L-proline + NAD+ -> NADH + (S)-1-pyrroline-5-carboxylate in the CCO-MIT-LUM. proline dehydrogenase, encoded by PENSP10T00000009403.
- 4,4'-dihydroxy-3,3'-dimethoxystilbene + oxygen -> 2 vanillin in the CCO-CYTOSOL. no name ENZRXN-23134, encoded by PENSP10T00000002466 or PENSP10T00000003763 or PENSP10T00000011947.
- ATP + a [MAP kinase kinase]-(L-serine/L-threonine) <-> ADP + a [MAP kinase kinase] (L-serine/L-threonine) phosphate + H+ in the CCO-CYTOSOL. no name _2.7.11.25-RXN, encoded by PENSP10T00000007149.
- 2-deoxy-D-ribose 5-phosphate -> D-glyceraldehyde 3-phosphate + acetaldehyde in the CCO-CYTOSOL. no name ENZRXN-2961, encoded by PENSP10T00000007202.
- Fe2+ + protoporphyrin IX -> ferroheme b + 2 H+ in the CCO-PERI-BAC. no name ENZRXN0-7211, encoded by PENSP10T00000001256.
- superoxide + 2 H+ -> hydrogen peroxide + oxygen in the CCO-PERI-BAC. no name ENZRXN-13451, encoded by PENSP10T00000007919 or PENSP10T00000011442.
- H2O + 2 chitin -> chitobiose in the CCO-EXTRACELLULAR. chitinase, encoded by PENSP10T00000001696 or PENSP10T00000005720.
- chitobiose + H2O -> 2 N-acetyl-D-glucosamine in the CCO-EXTRACELLULAR. chitobiose N-acetylglucosaminohydrolase, encoded by PENSP10T00000005682.
- H2O + a 5'-half-tRNA molecule with a 2',3'-cyclic phosphate end + a 3'-half-tRNA molecule with a 5'-OH end + 2 ATP -> a 2'-phospho-[ligated tRNA] + 2 H+ + AMP + ADP + diphosphate in the CCO-CYTOSOL. no name ENZRXN-18591, encoded by PENSP10T00000004663.
- H2O + FMN -> riboflavin + phosphate in the CCO-PERI-BAC. no name ENZRXN0-6265, encoded by PENSP10T00000004557.
- H2O + alpha,alpha-trehalose -> 2 D-glucopyranose in the CCO-CYTOSOL. alpha,alpha-trehalose glucohydrolase, encoded by PENSP10T00000009326.
- a mitochondrial preprotein including a mitochondrial targeting sequence + H2O -> a peptide + a processed mitochondrial protein in the CCO-CYTOSOL. no name ENZRXN-19298, encoded by (PENSP10T00000003996) and (PENSP10T00000011047).
- S-adenosyl-L-methionine + a guanine1575 in 18S tRNA -> an N7-methylguanine1575 in 18S rRNA + S-adenosyl-L-homocysteine in the CCO-CYTOSOL. no name ENZRXN3O-11520, encoded by PENSP10T00000006313.
- NADP+ + NADH -> NADPH + NAD+ in the CCO-MIT-LUM. NADPH:NAD+ oxidoreductase, encoded by PENSP10T00000002124 or PENSP10T00000006385 or PENSP10T00000009038.
- maltose + H2O -> 2 alpha-D-glucopyranose in the CCO-EXTRACELLULAR. maltose glucohydrolase, encoded by PENSP10T00000001670 or PENSP10T00000003068 or PENSP10T00000009229.
- 2 H2O + fumonisin B1 -> 2 H+ + aminopentol + 2 propane-1,2,3-tricarboxylate in the CCO-CYTOSOL. no name ENZRXN-18925, encoded by PENSP10T00000000119 or PENSP10T00000003318 or PENSP10T00000004368 or PENSP10T00000009834 or PENSP10T00000011407.
- coenzyme A + ATP + myristate -> myristoyl-CoA + diphosphate + AMP in the CCO-PERI-BAC. long-chain-fatty-acid--CoA ligase 2, encoded by PENSP10T00000000586 or PENSP10T00000001319 or PENSP10T00000003755.
- myristoyl-CoA + oxygen -> hydrogen peroxide + 2-trans-tetradecenoyl-CoA in the CCO-PERI-BAC. peroxisomal fatty-acyl coenzyme A oxidase, encoded by PENSP10T00000001777 or PENSP10T00000003104 or PENSP10T00000008934.
- H2O + 4-deoxy-beta-D-gluc-4-enuronosyl-(1,4)-N-acetyl-D-galactosamine <-> 4-deoxy-L-threo-hex-4-enopyranuronate + N-acetyl-D-galactosamine in the CCO-CYTOSOL. no name ENZRXN-23712, encoded by PENSP10T00000008099.
- H2O + 4-deoxy-beta-D-gluc-4-enuronosyl-(1,4)-N-acetyl--D-galactosamine 6-sulfate <-> N-acetyl-D-galactosamine 6-O-sulfate + 4-deoxy-L-threo-hex-4-enopyranuronate in the CCO-CYTOSOL. no name ENZRXN-23711, encoded by PENSP10T00000008099.
- an L-Cysteine desulfurase with N-terminal prosequence + H2O -> an [L-cysteine desulfurase] + a peptide in the CCO-CYTOSOL. no name ENZRXN-19297, encoded by PENSP10T00000005684.
- 2 H+ + superoxide -> hydrogen peroxide + oxygen in the CCO-CYTOSOL. no name ENZRXN-13451, encoded by PENSP10T00000007919 or PENSP10T00000011442.
- H+ + isovaleryl-CoA + FAD <-> 3-methylcrotonyl-CoA + FADH2 in the CCO-CYTOSOL. no name RXN-14264, encoded by PENSP10T00000001789.
- D-Apiitol + NAD+ <-> H+ + D-apiose + NADH in the CCO-CYTOSOL. no name APIOSE-1-REDUCTASE-RXN, encoded by PENSP10T00000007033.
- NAD+ + a secondary alcohol <-> NADH + H+ + a ketone in the CCO-CYTOSOL. no name ENZRXN-23445, encoded by PENSP10T00000001617 or PENSP10T00000002180 or PENSP10T00000003978 or PENSP10T00000004215.
- ATP + [a DNA-directed RNA-polymerase] <-> ADP + phospho-[DNA-directed RNA-polymerase] in the CCO-CYTOSOL. no name RNA-POLYMERASE-SUBUNIT-KINASE-RXN, encoded by PENSP10T00000007096 or PENSP10T00000010366.
- chitin + H2O -> acetate + chitosan in the CCO-EXTRACELLULAR. chitin amidohydrolase, encoded by PENSP10T00000003157.
- chitosan + H2O -> D-glucosamine in the CCO-EXTRACELLULAR. chitosan N-acetylglucosaminohydrolase, encoded by PENSP10T00000002858.
- 2-propenyl-thiohydroximate-O-sulfate -> sulfate + H+ + 2-(thiiran-2-yl)acetonitrile in the CCO-CYTOSOL. no name ENZRXN-25258, encoded by PENSP10T00000002284.
- 2-[4-(methylthio)butyl]-thiohydroximate-O-sulfate <-> 5-(methylsulfanyl)pentanenitrile + sulfate + S0 in the CCO-CYTOSOL. no name ENZRXN-25266, encoded by PENSP10T00000002284.
- biotin <-> dethiobiotin + S0 in the CCO-CYTOSOL. biotin synthase, encoded by PENSP10T00000003102.
- 2 S-adenosyl-L-methionine + dethiobiotin + S0 -> 2 L-methionine + 2 2'-deoxyadenosine + biotin in the CCO-CYTOSOL. biotin synthase, encoded by PENSP10T00000003371 or PENSP10T00000003567 or PENSP10T00000006948.
- a [biotin-carboxyl-carrier protein monomer] + biotin + ATP -> diphosphate + AMP + H+ + a biotinylated [BCCP monomer] in the CCO-CYTOSOL. no name ENZRXN-19550, encoded by PENSP10T00000009979.
- (S)-dihydroorotate + O2 mitochondrial <-> hydrogen peroxide + orotate in the CCO-MIT-LUM. (S)-dihydroorotate:oxygen oxidoreductase, encoded by PENSP10T00000002429.
- ubiquinone + FADH2 -> an ubiquinol + FAD in the CCO-MIT-LUM. electron-transferring-flavoprotein dehydrogenase, encoded by PENSP10T00000010998.
- 0.5 O2 mitochondrial + an ubiquinol -> Water mitochondrion + ubiquinone in the CCO-MIT-LUM. ubiquinol oxidase (mitochondrial alternative oxidase (aox)), encoded by PENSP10T00000003836.
- a generic polynucleotide substrate + H2O -> a 5'-phosphomononucleotide + a 5'-phosphooligonucleotide in the CCO-CYTOSOL. no name _3.1.30.1-RXN, encoded by PENSP10T00000008274.
- oxygen + N1,N12-diacetylspermine + H2O -> 3-acetamidopropanal + N1-acetylspermidine + hydrogen peroxide in the CCO-CYTOSOL. no name ENZRXN-16794, encoded by PENSP10T00000003630.
- oxygen + H2O + N1-acetylspermidine -> hydrogen peroxide + 3-aminopropanal + N-acetylputrescine in the CCO-CYTOSOL. polyamine oxidase, encoded by PENSP10T00000003887.
- N-acetylputrescine + oxygen -> 3-aminopropanal + 4-aminobutanal + hydrogen peroxide in the CCO-CYTOSOL. polyamine oxidase, encoded by PENSP10T00000003887.
- NAD+ + 3-aminopropanal + H2O -> beta-alanine + NADH in the CCO-CYTOSOL. 3-aminopropanal:NAD+ oxidoreductase, encoded by PENSP10T00000005329.
- H2O + dGMP -> 2'-deoxyguanosine + phosphate in the CCO-PERI-BAC. no name ENZRXN0-7734, encoded by PENSP10T00000000134 or PENSP10T00000011618.
- a peptide with an N-terminal L-methionine + H2O -> a peptide + L-methionine + H+ in the CCO-CYTOSOL. no name ENZRXN0-3801, encoded by PENSP10T00000001050 or PENSP10T00000008785.
- a phenol sulfate + H2O -> sulfate + a phenol + H+ in the CCO-CYTOSOL. no name ENZRXN-19574, encoded by PENSP10T00000001495 or PENSP10T00000007144.
- H2O + 2 H+ + an N-carbamoyl-L-amino acid <-> CO2 + an L-amino acid + ammonium in the CCO-CYTOSOL. no name ENZRXN-15477, encoded by PENSP10T00000010122 or PENSP10T00000011422.
- NAD+ + a [lipoyl-carrier protein] N6-dihydrolipoyl-L-lysine -> a [lipoyl-carrier protein]-N6-lipoyl-L-lysine + NADH + H+ in the CCO-CYTOSOL. E3 component of alpha-ketoacid dehydrogenase complexes, encoded by PENSP10T00000002161.
- H2O + N1-acetylspermine + oxygen -> propane-1,3-diamine + N-(3-acetamidopropyl)-4-aminobutanal + hydrogen peroxide in the CCO-CYTOSOL. no name ENZRXN-16491, encoded by PENSP10T00000002720 or PENSP10T00000003887.
- IDP + ADP <-> AMP + ITP in the CCO-CYTOSOL. adenylate kinase, encoded by PENSP10T00000009746.
- NAD+ + H2O + a fatty aldehyde -> 2 H+ + a fatty acid + NADH in the CCO-CYTOSOL. no name ENZRXN66-4291, encoded by PENSP10T00000005751.
- NAD+ + (S)-3-hydroxy-isobutanoate <-> NADH + (S)-methylmalonate-semialdehyde in the CCO-MIT-LUM. 3-hydroxy-2-methylpropanoate:NAD+ oxidoreductase, encoded by PENSP10T00000006325.
- NADPH + (S)-1-pyrroline-5-carboxylate -> L-proline + NADP+ in the CCO-CYTOSOL. L-proline:NADP+ 5-oxidoreductase, encoded by PENSP10T00000002190.
- L-proline + ATP + transfer RNA -> an L-prolyl-[tRNApro] + AMP + diphosphate in the CCO-CYTOSOL. L-proline:tRNA(Pro) ligase (AMP-forming), encoded by PENSP10T00000005977.
- L-asparagine + H2O -> ammonium + L-aspartate in the CCO-CYTOSOL. no name ASPARAGHYDA-ENZRXN, encoded by PENSP10T00000002356 or PENSP10T00000006122 or PENSP10T00000006405 or PENSP10T00000000303 or PENSP10T00000005081.
- L-aspartate + H2O + oxygen -> oxaloacetate + hydrogen peroxide + ammonia in the CCO-CYTOSOL. L-aspartic acid:oxygen oxidoreductase (deaminating), encoded by PENSP10T00000008086.
- transfer RNA + ATP + L-aspartate -> AMP + diphosphate + an L-aspartyl-[tRNAAsn] in the CCO-CYTOSOL. L-aspartate:tRNA(Asp) ligase (AMP-forming), encoded by PENSP10T00000000133.
- ATP + arachidate + coenzyme A -> icosanoyl-CoA + diphosphate + AMP in the CCO-PERI-BAC. long-chain-fatty-acid--CoA ligase 2, encoded by PENSP10T00000000586 or PENSP10T00000001319 or PENSP10T00000003755.
- oxygen + icosanoyl-CoA -> trans-C20-2-enoyl-CoA + hydrogen peroxide in the CCO-PERI-BAC. peroxisomal fatty-acyl coenzyme A oxidase, encoded by PENSP10T00000001777 or PENSP10T00000003104 or PENSP10T00000008934.
- trans-C20-2-enoyl-CoA + H2O -> 3-hydroxyicosanoyl-CoA in the CCO-PERI-BAC. enoyl-CoA hydratase, encoded by PENSP10T00000012107.
- 3-hydroxyicosanoyl-CoA + NAD+ -> 3-oxoicosanoyl-CoA + NADH in the CCO-PERI-BAC. 3-hydroxyacyl-CoA dehydrogenase, encoded by PENSP10T00000012075.
- coenzyme A + 3-oxoicosanoyl-CoA -> acetyl-CoA + stearoyl-CoA in the CCO-PERI-BAC. acetyl-CoA C-acyltransferase, encoded by PENSP10T00000005541 or PENSP10T00000006019.
- stearoyl-CoA + oxygen -> hydrogen peroxide + trans-octadec-2-enoyl-CoA in the CCO-PERI-BAC. peroxisomal fatty-acyl coenzyme A oxidase, encoded by PENSP10T00000001777 or PENSP10T00000003104 or PENSP10T00000008934.
- trans-octadec-2-enoyl-CoA + H2O -> (S)-3-hydroxy-stearoyl-CoA in the CCO-PERI-BAC. enoyl-CoA hydratase, encoded by PENSP10T00000012107.
- NAD+ + (S)-3-hydroxy-stearoyl-CoA -> NADH + 3-oxo-stearoyl-CoA in the CCO-PERI-BAC. 3-hydroxyacyl-CoA dehydrogenase, encoded by PENSP10T00000012075.
- coenzyme A + 3-oxo-stearoyl-CoA -> acetyl-CoA + palmitoyl-CoA in the CCO-PERI-BAC. acetyl-CoA C-acyltransferase, encoded by PENSP10T00000005541 or PENSP10T00000006019.
- oxygen + palmitoyl-CoA -> trans-hexadec-2-enoyl-CoA + hydrogen peroxide in the CCO-PERI-BAC. peroxisomal fatty-acyl coenzyme A oxidase, encoded by PENSP10T00000001777 or PENSP10T00000003104 or PENSP10T00000008934.
- S-adenosyl-L-methionine + a cytosine2278 in 25S rRNA -> S-adenosyl-L-homocysteine + a 5-methylcytosine2278 in 25S rRNA + H+ in the CCO-CYTOSOL. no name ENZRXN3O-11522, encoded by PENSP10T00000003994.
- a tRNA precursor + H2O -> a single-stranded oligoribonucleotide + mature tRNA in the CCO-CYTOSOL. no name _3.1.26.11-RXN, encoded by PENSP10T00000006022.
- an anthocyanidin with a 3-hydroxy group + 2 NADPH + H+ -> a (2S,3S)-flavan-3-ol + 2 NADP+ in the CCO-CYTOSOL. no name ENZRXN-24815, encoded by PENSP10T00000004559.
- H2O + L-histidinol-phosphate -> phosphate + histidinol in the CCO-CYTOSOL. no name ENZRXN0-7740, no gene assigned.
- H2O + histidinol + 2 NAD+ -> 2 NADH + L-histidine + 3 H+ in the CCO-CYTOSOL. no name RXN-8001, encoded by PENSP10T00000002714 or PENSP10T00000010990.
- H2O + xylan -> D-xylopyranose in the CCO-CYTOSOL. D-xylose xylohydrolase, encoded by PENSP10T00000009372.
- NADPH + D-xylopyranose <-> NADP+ + xylitol in the CCO-CYTOSOL. xylitol:NADP+ oxidoreductase, encoded by PENSP10T00000010893.
- IMP + H2O -> phosphate + inosine in the CCO-CYTOSOL. no name ENZRXN0-6260, encoded by PENSP10T00000000463.
- a cytosine32 in tRNAthr + S-adenosyl-L-methionine -> S-adenosyl-L-homocysteine + an N3-methylcytosine32 in tRNAthr in the CCO-CYTOSOL. S-adenosyl-L-methionine:tRNAThr (cytosine32-N3)-methyltransferase, encoded by PENSP10T00000003252.
- 2 a reduced adrenodoxin + NADP+ + H+ <-> NADPH + 2 an oxidized adrenodoxin in the CCO-CYTOSOL. no name ENZRXN3O-1003, encoded by PENSP10T00000002468.
- 2 ADP <-> AMP + ATP in the CCO-MIT-LUM. adenylate kinase, encoded by PENSP10T00000009471.
- H2O + 1-propanal + NAD+ <-> NADH + propanoate in the CCO-CYTOSOL. aldehyde dehydrogenase (NAD+), encoded by PENSP10T00000005329.
- a (1rarr4)-beta-D-xylan + H2O -> a (1-4)-beta-D-xylan oligosaccharide in the CCO-CYTOSOL. no name ENZRXN-18976, encoded by PENSP10T00000005404 or PENSP10T00000005764.
- a uridine2791 in 21S rRNA + S-adenosyl-L-methionine -> a 2'-O-methyluridine2791 in 21S rRNA + H+ + S-adenosyl-L-homocysteine in the CCO-CYTOSOL. no name RXN-11580, encoded by PENSP10T00000008882.
- cellulose -> a 1,3-beta-D-glucan in the CCO-EXTRACELLULAR. endoglucanase, encoded by PENSP10T00000010016.
- a 5'-(N7-methyl 5'-triphosphoguanosine)-(purine-ribonucleotide)-[mRNA] + H2O <-> N7-methylguanosine 5'-phosphate + a 5'-diphospho-purine-[mRNA] + 2 H+ in the CCO-CYTOSOL. no name RXN-12826, encoded by PENSP10T00000000297.
- dolichyl diphosphooligosaccharide + a [protein]-L-asparagine <-> a dolichyl diphosphate + a [glycoprotein]-L-asparagine-[oligosaccharide] + H+ in the CCO-RGH-ER-LUM. no name RXN-16761, encoded by PENSP10T00000006202.
- a cytosine2870 in 25S rRNA + S-adenosyl-L-methionine -> a 5-methylcytosine2870 in 25S rRNA + H+ + S-adenosyl-L-homocysteine in the CCO-CYTOSOL. no name ENZRXN3O-11521, encoded by PENSP10T00000002679.
- a beta-D-mannoside + H2O -> beta-D-mannopyranose + a non glycosylated sugar acceptor in the CCO-CYTOSOL. no name ENZRXN-20718, encoded by PENSP10T00000001470 or PENSP10T00000001979.
- AMP + GTP <-> GDP + ADP in the CCO-CYTOSOL. no name ENZRXN0-7785, encoded by PENSP10T00000009471 or PENSP10T00000009746.
- an N6-L-threonylcarbamoyladenine37 in tRNA + ATP <-> ADP + H+ + phosphate + a cyclic N6-L-threonylcarbamoyladenosine 37 in tRNA in the CCO-CYTOSOL. no name ENZRXN0-7867, encoded by PENSP10T00000005399.
- trans-cinnamate + H+ <-> CO2 + styrene in the CCO-CYTOSOL. no name ENZRXN-23591, encoded by PENSP10T00000009753.
- UDP-alpha-D-glucuronate -> UDP + a beta-D-glucuronoside in the CCO-CYTOSOL. UDP-glucuronosyltransferase, encoded by PENSP10T00000001161.
- a beta-D-glucuronoside -> D-glucopyranuronate in the CCO-CYTOSOL. beta-glucuronidase, encoded by PENSP10T00000001726.
- an oxidized hemoprotein + H+ + NADPH <-> a reduced hemoprotein + NADP+ in the CCO-CYTOSOL. no name ENZRXN-22960, encoded by PENSP10T00000007988 or PENSP10T00000008010.
- 2 hydrogen peroxide -> 2 H2O + oxygen in the CCO-PERI-BAC. hydrogen-peroxide:hydrogen-peroxide oxidoreductase, encoded by PENSP10T00000010393 or PENSP10T00000010744.
- phenoxyacetate + NADPH + oxygen -> NADP+ + 4-hydroxyphenoxyacetate + H2O in the CCO-CYTOSOL. phenoxyacetate 4-hydroxylase, encoded by PENSP10T00000007765 or PENSP10T00000009101.
- a protein with reduced sulfide groups <-> a protein with oxidized disulfide bonds in the CCO-CYTOSOL. no name DISULFOXRED-ENZRXN, encoded by PENSP10T00000005722.
- H2O + dAMP -> phosphate + 2'-deoxyadenosine in the CCO-PERI-BAC. no name ENZRXN0-7737, encoded by PENSP10T00000000134 or PENSP10T00000011618.
- ATP + a [mitogen-activated protein kinase]-L-threonine <-> ADP + a [mitogen-activated protein kinase] L-threonine phosphate + H+ in the CCO-CYTOSOL. no name _2.7.12.2-RXN, encoded by PENSP10T00000006196 or PENSP10T00000008885 or PENSP10T00000011884.
- H2O + phytate -> phosphate + D-myo-inositol (1,2,4,5,6)-pentakisphosphate in the CCO-CYTOSOL. no name ENZRXN-11216, encoded by PENSP10T00000004639.
- 2,3-diaminopropanoate + H2O -> pyruvate + 2 ammonium in the CCO-CYTOSOL. no name ENZRXN0-2002, encoded by PENSP10T00000001430 or PENSP10T00000004356.
- an L-1-phosphatidyl-inositol + ATP -> ADP + a 1-phosphatidyl-1D-myo-inositol 3-phosphate in the CCO-CYTOSOL. ATP:1-phosphatidyl-1D-myo-inositol 3-phosphotransferase, encoded by PENSP10T00000004747.
- L-allo-threonine + NADP+ -> H+ + L-2-amino-3-oxobutanoate + NADPH in the CCO-CYTOSOL. no name ENZRXN-23274, encoded by PENSP10T00000005703.
- 4 L-cysteine + oxygen -> 2 H2O + 2 L-cystine in the CCO-CYTOSOL. sulfhydryl oxidase, encoded by PENSP10T00000009591.
- (6-4) photoproduct (in DNA) <-> DNA pair of adjacent pyrimidines in the CCO-CYTOSOL. no name ENZRXN-16811, encoded by PENSP10T00000001752.
- isopentenyl diphosphate + neryl diphosphate <-> diphosphate + (2Z,6Z)-farnesyl diphosphate in the CCO-CYTOSOL. no name ENZRXN-18468, encoded by PENSP10T00000001793.
- 2 NADP+ + (2S,5S)-hexanediol <-> 2 H+ + 2,5-hexanedione + 2 NADPH in the CCO-CYTOSOL. no name ENZRXN-21879, encoded by PENSP10T00000005175 or PENSP10T00000006786 or PENSP10T00000011634.
- a CDP-diacylglycerol + an L-1-phosphatidyl-sn-glycerol -> CMP + a cardiolipin in the CCO-CYTOSOL. CDP-diacylglycerol:phosphatidylglycerol 3-phosphatidyltransferase, encoded by PENSP10T00000002925.
- oxygen + H2O + an aliphatic amine -> an aldehyde + ammonium + hydrogen peroxide in the CCO-CYTOSOL. Aliphatic-amine oxidase, encoded by PENSP10T00000011311.
- ATP + L-glutamine + transfer RNA -> AMP + diphosphate + an L-glutaminyl-[tRNAgln] in the CCO-MIT-LUM. L-glutamine:tRNA(Gln) ligase (AMP-forming), encoded by PENSP10T00000005713.
- heptadecanoyl-CoA + L-carnitine <-> heptadecanoylcarnitine + coenzyme A in the CCO-MIT-LUM. carnitine O-acetyltransferase, encoded by PENSP10T00000000830.
- starch + H2O -> alpha-D-glucopyranose in the CCO-CYTOSOL. 1,4-alpha-D-glucan glucanohydrolase, encoded by PENSP10T00000006866.
- S-adenosyl-L-methionine + a [protein]-L-histidine -> a [protein] Ntau-methyl-histidine + H+ + S-adenosyl-L-homocysteine in the CCO-CYTOSOL. no name _2.1.1.85-RXN, encoded by PENSP10T00000002016.
- 5',5'''-diadenosine hexaphosphate + H2O <-> AMP + adenosine pentaphosphate + H+ in the CCO-CYTOSOL. no name ENZRXN-17149, encoded by PENSP10T00000009225.
- an oligopeptide + H2O -> a peptide + a dipeptide in the CCO-CYTOSOL. no name _3.4.14.4-RXN, encoded by PENSP10T00000001565.